Organism: Solanum tuberosum. Proteins placed by automatic annotation (unreviewed entries).

Sub-pathway: trans-cinnamate from L-phenylalanine
Step 1 of 1: phenylalanine ammonia-lyase (EC 4.3.1.24); phenylalanine/tyrosine ammonia-lyase (EC 4.3.1.25). Genes: LOC102597781 (M1BPH2), LOC102596343 (M1BY02), LOC107057661 (M1BY41), LOC102582618 (M1C5K7), PGSC0003DMG400031365 (M1D3N2), PAL (T1TEE4), A0A385I893
  L-phenylalanine = (E)-cinnamate + NH4(+) [RHEA:21384]

Not placed at a step:
Other members. Genes: LOC102605661 (M1A3M4), LOC102596017 (M1BY03), PGSC0003DMG401021564 (M1BY40), LOC102596891 (M1D3Y2)

Pathway: trans-cinnamate biosynthesis (phenylpropanoid metabolism) in Solanum tuberosum.
